RHO GTPase Effectors

Organism: Bos taurus
Source: Reactome R-BTA-195258

Inferred computationally, by protein orthology, from the curated human pathway; names of forms and residue numbers follow that pathway's proteins.

Evidence (PubMed): 18066052, 9751706, 19737400, 11804587, 18237546, 9694656, 12635176, 8107774, 11689693, 8702756, 8543060, 10940294, 8571126, 17244649, 12221077, 12473120, 8798539, 16431929, 11948177, 10924361, 21351730, 24969695, 12110184, 10072071, 10753910, 11145705, 1660188, 23716662, 8617235, 9535855, 9988689, 10652353, 10975528, 8769096, 9368021, 10619026, 14514689, 10470034, 16979770, 19513348, 10559936, 8816443, 16079795, 17151359, 16636067, 12783890, 9199170, 24128008, 24914801, 23875749, 16507994, 23444367, 8756646, 11018042, 15546864, 18006505, 12732141, 14595335, 16762923, 12778124, 10591629, 7559638, 11162552, 12514133, 21730051

Parent pathway: Signaling by Rho GTPases
Contains the pathways:
- RHO GTPases activate PKNs
- RHO GTPases regulate CFTR trafficking
- RHO GTPases activate PAKs
- RHO GTPases Activate ROCKs
- RHO GTPases Activate WASPs and WAVEs
- RHO GTPases Activate Formins
- RHO GTPases activate KTN1
- RHO GTPases activate CIT
- RHO GTPases activate IQGAPs
- RHO GTPases Activate Rhotekin and Rhophilins
- RHO GTPases Activate NADPH Oxidases

Participating genes (sub-pathways included) (266): A0A3Q1LJH7, A0A3Q1LLA1, A0A3Q1LSX9, A0A3Q1LV55, A0A3Q1M6A8, A0A3Q1M6W5, A0A3Q1M7W5, A0A3Q1MAA1, A0A3Q1MEU7, A0A3Q1MKI4, A0A3Q1MQK6, A0A3Q1MR28, A0A3Q1N7K2, A0A3Q1NKE0, A0A452DJK3, ABI2, ABL1, ACTB, ACTG1, ACTR2, ACTR3, AHCTF1, AR, ARPC1A, ARPC1B, ARPC2, ARPC3, ARPC4, ARPC5, AURKB, B9D2, BAIAP2, BIRC5, BRK1, BTK, BUB1, BUB1B, BUB3, CDC20, CDC25C, CDC42, CDCA8, CDH1, CENPC, CENPE, CENPF, CENPH, CENPI, CENPK, CENPL, CENPM, CENPO, CENPP, CENPQ, CENPS, CFTR, CKAP5, CLASP1, CLASP2, CLIP1, CTNNA1, CTNNB1, CYBA, CYBB, CYFIP1, CYFIP2, DAAM1, DIAPH1, DIAPH2, DLG4, DSN1, DVL1, DVL2, DVL3, DYNC1H1, DYNC1I1, DYNC1LI1, DYNC1LI2, DYNLL1, DYNLL2, E1B7N8, E1B896, E1B975, E1BAA6, E1BC59, E1BDE9, E1BHL3, E1BL10, E1BL49, E1BM22, E1BPK0, ERCC6L, F1MJU1, F1MK42, F1MRN2, F1MTW3, F1MUQ7, F1MZX0, F1N6G1, F1N7G9, F2Z4E8, F2Z4G5, FLNA, FMNL3, G3MWH4, G3MXG1, G3MXG7, G3MXL0, G3MXT2, G3MXW4, G3MYB1, G3MZR4, G3N011, G3N080, G3N0F3, G3N0L9, G3N1G0, G3N1R5, G3N3L9, G5E613, G5E6I9, G5E6T5, GOPC, GRB2, H2AC12, H2AC20, H2AC21, H2AC6, H2AJ, H2AZ2, H2B, H2BC13, H2BC26, H3-3A, H4C3, INCENP, IQGAP1, IQGAP2, IQGAP3, KDM1A, KDM4C, KIF14, KIF2B, KIF5A, KIF5B, KLC1, KLC2, KLC3, KLC4, KNL1, KNTC1, KTN1, LIMK1, LIN7B, LOC101906134, LOC107131750, LOC115945173, LOC528006, LOC780876, MAD1L1, MAPK1, MAPK11, MAPK14, MAPK3, MAPRE1, MEN1, MIS12, MRTFA, MYH10, MYH11, MYH14, MYH9, MYL12B, MYL6, MYL9, MYLK, NCF1, NCF2, NCK1, NCKAP1L, NCKIPSD, NCOA2, NDC80, NDE1, NDEL1, NOX3, NSL1, NUDC, NUF2, NUP107, NUP133, NUP160, NUP37, NUP43, NUP85, NUP98, PAFAH1B1, PAK1, PAK2, PAK3, PDPK1, PFN1, PFN2, PIK3C3, PIK3R4, PIN1, PKN1, PKN2, PKN3, PLK1, PMF1, PPP1CB, PPP1CC, PPP1R14A, PPP2CA, PPP2CB, PPP2R1A, PPP2R1B, PPP2R5A, PPP2R5B, PPP2R5C, PPP2R5D, PPP2R5E, PRC1, PRKCB, PRKCZ, RAC2, RANBP2, RANGAP1, RCC2, RHOA, RHOC, RHOG, RHPN2, ROCK1, ROCK2, RPS27, RTKN, S100A8, S100A9, SCAI, SEC13, SEH1L, SFN, SGO1, SGO2, SKA1, SPC24, SPC25, SPDL1, SRF, SRGAP2, TAOK1, WASF1, WASF2, WASF3, WASL, XPO1, YWHAB, YWHAE, YWHAG, YWHAH, YWHAQ, YWHAZ, ZW10, ZWILCH